EMBL GEMs Thermocrispum municipale DSM 44069: Amino acids and related molecules
Organism: Thermocrispum municipale DSM 44069
8 reactions and 6 genes.
The model file names no subsystems; reactions are grouped by the subsystem or pathway that their identifiers have in BiGG, VMH, KEGG or MetaCyc, so a group may be only a fragment of its pathway.

- (R)-2,3-Dihydroxy-3-methylpentanoate → H2O + R 2 Oxo 3 methylpentanoate in the cytosol. Dihydroxy acid dehydratase  2 3 dihydroxy 3 methylpentanoate, no gene assigned.
- H2O + L-Isoleucine + Nicotinamide adenine dinucleotide ⇌ H+ + Nicotinamide adenine dinucleotide - reduced + Ammonium + R 2 Oxo 3 methylpentanoate in the cytosol. Isoleucine dehydrogenase (EC 1.4.1.20, 1.4.1.9), encoded by WP_028852153.1.
- Reduced glutathione + H2O ⇌ Cys-Gly + L-Glutamate in the extracellular space. Gamma glutamyltransferase (EC 3.4.19, 3.4.19.13), encoded by WP_052344628.1.
- H2O + 4-Imidazolone-5-propanoate → N-Formimidoyl-L-glutamate in the cytosol. Imidazolonepropionase (EC 3.5.2, 3.5.2.7), encoded by WP_028852323.1.
- Carbamoyl phosphate + L Ornithine ⇌ L-Citrulline + H+ + Phosphate in the cytosol. Ornithine carbamoyltransferase (EC 2.1.3.3), encoded by WP_028850756.1.
- 2-Oxoglutarate + L Ornithine → L-Glutamate + L-Glutamate 5-semialdehyde in the cytosol. Ornithine transaminase (EC 2.6.1.13), encoded by WP_028849134.1.
- H2O + S-Ribosyl-L-homocysteine → L-Homocysteine + D-Ribose in the cytosol. 5 deoxyribos 5 ylhomocysteinase (EC 4.4.1.21), no gene assigned.
- L-Cysteine + H2O → H+ + Hydrogen sulfide + Ammonium + Pyruvate in the cytosol. Tryptophanase  L cysteine (EC 4.4.1.1, 4.4.1.28, 4.4.1.8), encoded by WP_028852232.1.